Organism: Bos taurus

Inferred computationally, by protein orthology, from the curated human pathway; names of forms and residue numbers follow that pathway's proteins.

Steps in order:

Reaction 1: GRIK3 homomer binds glutamate
GRIK 3 homomer [plasma membrane] + L-Glu [extracellular region] → GRIK3 homomer glutamate complex [plasma membrane]
Where:
  GRIK 3 homomer = complex of 4 A0A3Q1M9Y0, 2 Cl-
  L-Glu = L-glutamate(1-)
  GRIK3 homomer glutamate complex = complex of GRIK 3 homomer, L-Glu
References, PMID: 19342380
Followed by: step 2

Reaction 2: Activation of GRIK3 homomer
GRIK3 homomer glutamate complex + G-protein beta-gamma:PLC beta 1/2/3 → Kainate receptor-glutamate-Gprotein complex
Compartment: plasma membrane
Enzyme or catalyst: GRIK3 homomer glutamate complex, G protein-coupled receptor binding
Where:
  G-protein beta-gamma:PLC beta 1/2/3 = complex of PLC-beta 1/2/3, G-protein beta-gamma complex
  PLC-beta 1/2/3 = any of PLCB1, A0A3Q1LVV4
  G-protein beta-gamma complex = complex of GNB, G-protein gamma subunit
  GNB = any of GNB1, GNB2, GNB3, GNB4, GNB5
  G-protein gamma subunit = any of GNG2, GNG3, GNG4, GNG5, GNG7, GNG8, GNGT2, GNG10, GNG11, GNG12, GNG13, GNGT1
  Kainate receptor-glutamate-Gprotein complex = complex of GRIK3 homomer glutamate complex, G-protein beta-gamma:PLC beta 1/2/3
References, PMID: 20007474

Members (20): A0A3Q1LVV4, A0A3Q1M9Y0, GNB1, GNB2, GNB3, GNB4, GNB5, GNG10, GNG11, GNG12, GNG13, GNG2, GNG3, GNG4, GNG5, GNG7, GNG8, GNGT1, GNGT2, PLCB1

Name of the pathway: Presynaptic function of Kainate receptors
Reactome R-BTA-500657; GO: chemical synaptic transmission (GO:0007268)

Parent pathway: Activation of kainate receptors upon glutamate binding

References, PMID: 20007474